Organism: Mycobacterium paraseoulense. Proteins placed by automatic annotation (unreviewed entries).

Member: UDP-glucose--hexose-1-phosphate uridylyltransferase (EC 2.7.7.12). Genes: BST39_10495 (A0A1X0ICS0)
  alpha-D-galactose 1-phosphate + UDP-alpha-D-glucose = alpha-D-glucose 1-phosphate + UDP-alpha-D-galactose [RHEA:13989]

Pathway: galactose metabolism (carbohydrate metabolism) in Mycobacterium paraseoulense.
